# NRXN3
Organism: Pan troglodytes

Receptors in cell-cell communication lists:
CLSTN3: listed by ConnectomeDB2025; inferred from the human pair; PMID 32434929
DAG1: listed by ConnectomeDB2025; inferred from the human pair; PMID 11470830
LRRTM2: listed by ConnectomeDB2025; inferred from the human pair; PMID 20064387